EMBL GEMs Lactobacillus odoratitofui DSM 19909 JCM 15043: Purine and Pyrimidine Biosynthesis
Organism: Lactobacillus odoratitofui DSM 19909 JCM 15043
23 reactions and 22 genes.
The model file names no subsystems; reactions are grouped by the subsystem or pathway that their identifiers have in BiGG, VMH, KEGG or MetaCyc, so a group may be only a fragment of its pathway.

- 5-amino-1-(5-phospho-D-ribosyl)imidazole-4-carboxylate <-> 5-phosphoribosyl-5-carboxyaminoimidazole in the cytosol. Phosphoribosylaminoimidazole carboxylase (mutase rxn) (EC 5.4.99.18), encoded by WP_054699641.1.
- L-Aspartate + Carbamoyl phosphate -> N-Carbamoyl-L-aspartate + H+ + Phosphate in the cytosol. Aspartate carbamoyltransferase (EC 2.1.3.2), encoded by WP_054700604.1.
- (S)-Dihydroorotate + H2O <-> N-Carbamoyl-L-aspartate + H+ in the cytosol. Dihydroorotase (EC 3.5.2.3), encoded by WP_054700607.1.
- ATP + L-Glutamine + H2O + UTP -> ADP + CTP + L-Glutamate + 2 H+ + Phosphate in the cytosol. CTP synthase (glutamine) (EC 6.3.4.2), encoded by WP_054702551.1.
- (S)-Dihydroorotate + O2 -> Hydrogen peroxide + Orotate in the cytosol. Dihydoorotic acid dehydrogenase  irreversible (EC 1.3.99.11), encoded by WP_054700840.1.
- Orotidine 5'-phosphate + Diphosphate <-> Orotate + 5-Phospho-alpha-D-ribose 1-diphosphate in the cytosol. Orotate phosphoribosyltransferase (EC 2.4.2.10), encoded by WP_056948782.1.
- L-Glutamine + H2O + 5-Phospho-alpha-D-ribose 1-diphosphate -> L-Glutamate + Diphosphate + 5-Phospho-beta-D-ribosylamine in the cytosol. Glutamine phosphoribosyldiphosphate amidotransferase (EC 2.4.2.14), encoded by WP_054699644.1.
- ATP + Glycine + 5-Phospho-beta-D-ribosylamine <-> ADP + N1-(5-Phospho-D-ribosyl)glycinamide + H+ + Phosphate in the cytosol. Phosphoribosylglycinamide synthase (EC 6.3.4.13), encoded by WP_056947527.1.
- 10-Formyltetrahydrofolate + N1-(5-Phospho-D-ribosyl)glycinamide <-> N2-Formyl-N1-(5-phospho-D-ribosyl)glycinamide + H+ + 5,6,7,8-Tetrahydrofolate in the cytosol. Phosphoribosylglycinamide formyltransferase (EC 2.1.2.2), encoded by WP_082603174.1.
- 10-Formyltetrahydrofolate + 5-Amino-1-(5-Phospho-D-ribosyl)imidazole-4-carboxamide <-> 5-Formamido-1-(5-phospho-D-ribosyl)imidazole-4-carboxamide + 5,6,7,8-Tetrahydrofolate in the cytosol. Phosphoribosylaminoimidazolecarboxamide formyltransferase (EC 2.1.2.3), encoded by WP_054699649.1.
- H+ + Orotidine 5'-phosphate -> CO2 + UMP in the cytosol. Orotidine-5'-phosphate decarboxylase (EC 4.1.1.23), encoded by WP_056948780.1.
- ATP + 2-(Formamido)-N1-(5-phospho-D-ribosyl)acetamidine -> ADP + 5-amino-1-(5-phospho-D-ribosyl)imidazole + 2 H+ + Phosphate in the cytosol. Phosphoribosylaminoimidazole synthase (EC 6.3.3.1), encoded by WP_054699647.1.
- 5-amino-1-(5-phospho-D-ribosyl)imidazole + ATP + Bicarbonate -> 5-phosphoribosyl-5-carboxyaminoimidazole + ADP + H+ + Phosphate in the cytosol. Phosphoribosylaminoimidazole carboxylase (EC 6.3.4.18), encoded by WP_056947522.1.
- 5-amino-1-(5-phospho-D-ribosyl)imidazole-4-carboxylate + L-Aspartate + ATP -> (S)-2-[5-Amino-1-(5-phospho-D-ribosyl)imidazole-4-carboxamido]succinate + ADP + H+ + Phosphate in the cytosol. Phosphoribosylaminoimidazolesuccinocarboxamide synthase (EC 6.3.2.6), encoded by WP_056947524.1.
- (S)-2-[5-Amino-1-(5-phospho-D-ribosyl)imidazole-4-carboxamido]succinate <-> 5-Amino-1-(5-Phospho-D-ribosyl)imidazole-4-carboxamide + Fumarate in the cytosol. Adenylosuccinate lyase (EC 4.3.2.2), encoded by WP_056947223.1.
- N6-(1,2-Dicarboxyethyl)-AMP <-> AMP + Fumarate in the cytosol. Adenylsuccinate lyase (EC 4.3.2.2), encoded by WP_056947223.1.
- (S)-Dihydroorotate + Fumarate -> Orotate + Succinate in the cytosol. Fumarate dependent DHORD (EC 1.3.98.1), encoded by WP_054700840.1.
- L-Aspartate + GTP + IMP -> N6-(1,2-Dicarboxyethyl)-AMP + GDP + 2 H+ + Phosphate in the cytosol. Adenylosuccinate synthase (EC 6.3.4.4), encoded by WP_054699126.1.
- DATP + GMP <-> DADP + GDP in the cytosol. Guanylate kinase  GMPdATP (EC 2.7.4.8), encoded by WP_056947812.1.
- GMP + 2 H+ + Nicotinamide adenine dinucleotide phosphate - reduced -> IMP + Nicotinamide adenine dinucleotide phosphate + Ammonium in the cytosol. GMP reductase (EC 1.7.1.7), encoded by WP_056947499.1.
- H2O + IMP + Nicotinamide adenine dinucleotide -> H+ + Nicotinamide adenine dinucleotide - reduced + Xanthosine 5'-phosphate in the cytosol. IMP dehydrogenase (EC 1.1.1.205), encoded by WP_054699290.1 or WP_054699552.1.
- ATP + Ammonium + Xanthosine 5'-phosphate -> AMP + GMP + 2 H+ + Diphosphate in the cytosol. GMP synthase (EC 6.3.5.2), encoded by WP_054699410.1.
- ATP + L-Glutamine + H2O + Xanthosine 5'-phosphate -> AMP + L-Glutamate + GMP + 2 H+ + Diphosphate in the cytosol. GMP synthase (EC 6.3.5.2), encoded by WP_054699410.1 or WP_056948861.1.